Organism: Effusibacillus lacus. Proteins placed by automatic annotation (unreviewed entries).

Sub-pathway: IMP from 5-formamido-1-(5-phospho-D-ribosyl)imidazole-4-carboxamide
Step 1 of 1: IMP cyclohydrolase (EC 3.5.4.10); phosphoribosylaminoimidazolecarboxamide formyltransferase (EC 2.1.2.3). Genes: purH (EFBL_0360, A0A292YI43)
  IMP + H2O = 5-formamido-1-(5-phospho-D-ribosyl)imidazole-4-carboxamide [RHEA:18445]
  (6R)-10-formyltetrahydrofolate + 5-amino-1-(5-phospho-beta-D-ribosyl)imidazole-4-carboxamide = 5-formamido-1-(5-phospho-D-ribosyl)imidazole-4-carboxamide + (6S)-5,6,7,8-tetrahydrofolate [RHEA:22192]

Sub-pathway: N(1)-(5-phospho-D-ribosyl)glycinamide from 5-phospho-alpha-D-ribose 1-diphosphate
Step 1 of 2: amidophosphoribosyltransferase (EC 2.4.2.14). Genes: purF (EFBL_0363, A0A292YIN6)
  5-phospho-beta-D-ribosylamine + L-glutamate + diphosphate = 5-phospho-alpha-D-ribose 1-diphosphate + L-glutamine + H2O [RHEA:14905]
Step 2 of 2: phosphoribosylamine--glycine ligase (EC 6.3.4.13). Genes: purD (EFBL_0359, A0A292YJS5)
  5-phospho-beta-D-ribosylamine + glycine + ATP = N(1)-(5-phospho-beta-D-ribosyl)glycinamide + ADP + phosphate + H(+) [RHEA:17453]

Sub-pathway: N(2)-formyl-N(1)-(5-phospho-D-ribosyl)glycinamide from N(1)-(5-phospho-D-ribosyl)glycinamide (10-formyl THF route)
Step 1 of 1: phosphoribosylglycinamide formyltransferase 1 (EC 2.1.2.2). Genes: purN (EFBL_0361, A0A292YFF8)
  N(1)-(5-phospho-beta-D-ribosyl)glycinamide + (6R)-10-formyltetrahydrofolate = N(2)-formyl-N(1)-(5-phospho-beta-D-ribosyl)glycinamide + (6S)-5,6,7,8-tetrahydrofolate + H(+) [RHEA:15053]

Sub-pathway: 5-amino-1-(5-phospho-D-ribosyl)imidazole from N(2)-formyl-N(1)-(5-phospho-D-ribosyl)glycinamide
Step 1 of 2: phosphoribosylformylglycinamidine synthase (EC 6.3.5.3). Genes: purS (EFBL_0366, A0A292YC43), purL (EFBL_0364, A0A292YJT9)
  N(2)-formyl-N(1)-(5-phospho-beta-D-ribosyl)glycinamide + L-glutamine + ATP + H2O = 2-formamido-N(1)-(5-O-phospho-beta-D-ribosyl)acetamidine + L-glutamate + ADP + phosphate + H(+) [RHEA:17129]
Step 1 of 2: phosphoribosylformylglycinamidine synthase (EC 6.3.5.3); glutaminase (EC 3.5.1.2). Genes: purQ (EFBL_0365, A0A292YIN1)
  N(2)-formyl-N(1)-(5-phospho-beta-D-ribosyl)glycinamide + L-glutamine + ATP + H2O = 2-formamido-N(1)-(5-O-phospho-beta-D-ribosyl)acetamidine + L-glutamate + ADP + phosphate + H(+) [RHEA:17129]
  L-glutamine + H2O = L-glutamate + NH4(+) [RHEA:15889]
Step 2 of 2: phosphoribosylformylglycinamidine cyclo-ligase (EC 6.3.3.1). Genes: purM (EFBL_0362, A0A292YGX9)
  2-formamido-N(1)-(5-O-phospho-beta-D-ribosyl)acetamidine + ATP = 5-amino-1-(5-phospho-beta-D-ribosyl)imidazole + ADP + phosphate + H(+) [RHEA:23032]

Sub-pathway: 5-amino-1-(5-phospho-D-ribosyl)imidazole-4-carboxylate from 5-amino-1-(5-phospho-D-ribosyl)imidazole (N5-CAIR route)
Step 1 of 2: 5-(carboxyamino)imidazole ribonucleotide synthase (EC 6.3.4.18). Genes: purK (EFBL_0369, A0A292YJT6)
  5-amino-1-(5-phospho-beta-D-ribosyl)imidazole + hydrogencarbonate + ATP = 5-carboxyamino-1-(5-phospho-D-ribosyl)imidazole + ADP + phosphate + 2 H(+) [RHEA:19317]
Step 2 of 2: 5-(carboxyamino)imidazole ribonucleotide mutase (EC 5.4.99.18). Genes: purE (EFBL_0370, A0A292YI51)
  5-carboxyamino-1-(5-phospho-D-ribosyl)imidazole + H(+) = 5-amino-1-(5-phospho-D-ribosyl)imidazole-4-carboxylate [RHEA:13193]

Sub-pathway: 5-amino-1-(5-phospho-D-ribosyl)imidazole-4-carboxamide from 5-amino-1-(5-phospho-D-ribosyl)imidazole-4-carboxylate
Step 1 of 2: phosphoribosylaminoimidazolesuccinocarboxamide synthase (EC 6.3.2.6). Genes: purC (EFBL_0367, A0A292YJ08)
  5-amino-1-(5-phospho-D-ribosyl)imidazole-4-carboxylate + L-aspartate + ATP = (2S)-2-[5-amino-1-(5-phospho-beta-D-ribosyl)imidazole-4-carboxamido]succinate + ADP + phosphate + 2 H(+) [RHEA:22628]
Step 2 of 2: adenylosuccinate lyase (EC 4.3.2.2). Genes: EFBL_0368 (A0A292YK48)
  (2S)-2-[5-amino-1-(5-phospho-beta-D-ribosyl)imidazole-4-carboxamido]succinate = 5-amino-1-(5-phospho-beta-D-ribosyl)imidazole-4-carboxamide + fumarate [RHEA:23920]
  N(6)-(1,2-dicarboxyethyl)-AMP = fumarate + AMP [RHEA:16853]

Pathway: IMP biosynthesis via de novo pathway (purine metabolism) in Effusibacillus lacus.
